D-alanine biosynthesis in Streptomyces morookaense

Class: Amino-acid biosynthesis. Proteins placed by automatic annotation (unreviewed entries).

Sub-pathway: D-alanine from L-alanine
Step 1 of 1: alanine racemase (EC 5.1.1.1). Genes: alr (HG542_18485, A0A7Y7E859)
  L-alanine = D-alanine [RHEA:20249]
